A KEGG organism pathway
Organism: Syntrophothermus lipocalidus (Prokaryotes > Bacteria > Clostridia > Syntrophothermus)
Derived from the reference map by orthology, which does not show that the pathway is active here.

[Reaction sequence 1]
Step 1: D-Fructose 6-phosphate + D-Glyceraldehyde 3-phosphate <=> D-Erythrose 4-phosphate + D-Xylulose 5-phosphate (R01067, EC 2.2.1.1). Catalysed by transketolase: Slip_1873, Slip_1874.
Step 2: D-Erythrose 4-phosphate + D-Fructose 6-phosphate <=> Sedoheptulose 7-phosphate + D-Glyceraldehyde 3-phosphate. Sedoheptulose 7-phosphate + D-Glyceraldehyde 3-phosphate <=> D-Erythrose 4-phosphate + D-Fructose 6-phosphate (R08575, EC 2.2.1.2). Catalysed by transaldolase: Slip_2309.
Step 3: Sedoheptulose 7-phosphate + D-Glyceraldehyde 3-phosphate <=> D-Ribose 5-phosphate + D-Xylulose 5-phosphate (R01641, EC 2.2.1.1). Catalysed by transketolase: Slip_1873, Slip_1874.
Step 4: D-Xylulose 5-phosphate <=> D-Ribulose 5-phosphate. D-Ribulose 5-phosphate <=> D-Xylulose 5-phosphate (R01529, EC 5.1.3.1). Catalysed by ribulose-phosphate 3-epimerase: Slip_0868.
Step 5: D-Ribulose 5-phosphate <=> D-Ribose 5-phosphate. D-Ribose 5-phosphate <=> D-Ribulose 5-phosphate (R01056, EC 5.3.1.6). Catalysed by ribose 5-phosphate isomerase B: Slip_2294.

[Reaction sequence 2 (genes listed for only part of it)]
Step 1: beta-D-Glucose 6-phosphate => D-Glucono-1,5-lactone 6-phosphate. Reaction R02736 or R10907. No gene is listed for this step.
Step 2: D-Glucono-1,5-lactone 6-phosphate => 6-Phospho-D-gluconate. Reaction R02035. No gene is listed for this step.
Step 3: 6-Phospho-D-gluconate => D-Ribulose 5-phosphate. Reaction R01528 or R10221. No gene is listed for this step.
Step 4: D-Ribulose 5-phosphate <=> D-Xylulose 5-phosphate. Reaction R01529 (Slip_0868), as in step 4 of reaction sequence 1.
Step 5: From the product of step 3: D-Ribulose 5-phosphate <=> D-Ribose 5-phosphate. Reaction R01056 (Slip_2294), as in step 5 of reaction sequence 1.
Step 6: D-Ribose 5-phosphate + D-Xylulose 5-phosphate <=> Sedoheptulose 7-phosphate + D-Glyceraldehyde 3-phosphate. Reaction R01641 (Slip_1873, Slip_1874), as in step 3 of reaction sequence 1.
Step 7: Sedoheptulose 7-phosphate + D-Glyceraldehyde 3-phosphate <=> D-Erythrose 4-phosphate + D-Fructose 6-phosphate. Reaction R08575 (Slip_2309), as in step 2 of reaction sequence 1.
Step 8: D-Erythrose 4-phosphate + D-Xylulose 5-phosphate <=> D-Fructose 6-phosphate + D-Glyceraldehyde 3-phosphate. Reaction R01067 (Slip_1873, Slip_1874), as in step 1 of reaction sequence 1.
Step 9: D-Fructose 6-phosphate <=> alpha-D-Glucose 6-phosphate. alpha-D-Glucose 6-phosphate <=> D-Fructose 6-phosphate (R13199, EC 5.3.1.9). Catalysed by glucose/mannose-6-phosphate isomerase: Slip_1858.
Step 10: alpha-D-Glucose 6-phosphate <=> beta-D-Glucose 6-phosphate (R02739, EC 5.3.1.9). Catalysed by glucose/mannose-6-phosphate isomerase: Slip_1858.

[Reaction sequence 3 (genes listed for only part of it)]
Step 1: D-Ribulose 5-phosphate + Formaldehyde <=> D-arabino-Hex-3-ulose 6-phosphate. Reaction R05338. No gene is listed for this step.
Step 2: D-arabino-Hex-3-ulose 6-phosphate <=> D-Fructose 6-phosphate. Reaction R05339. No gene is listed for this step.
Step 3: D-Fructose 6-phosphate => D-Fructose 1,6-bisphosphate. ATP + D-Fructose 6-phosphate <=> ADP + D-Fructose 1,6-bisphosphate (R00756, EC 2.7.1.11). Catalysed by 6-phosphofructokinase 1: Slip_1702; ATP-dependent phosphofructokinase / diphosphate-dependent phosphofructokinase: Slip_1114.
Step 4: D-Fructose 1,6-bisphosphate <=> D-Glyceraldehyde 3-phosphate. D-Fructose 1,6-bisphosphate <=> Glycerone phosphate + D-Glyceraldehyde 3-phosphate (R01068, EC 4.1.2.13). Catalysed by fructose-bisphosphate aldolase, class II: Slip_2310.

[Further reactions]
  D-Ribose 5-phosphate <=> 5-Phospho-alpha-D-ribose 1-diphosphate. ATP + D-Ribose 5-phosphate <=> AMP + 5-Phospho-alpha-D-ribose 1-diphosphate (R01049, EC 2.7.6.1). Catalysed by ribose-phosphate pyrophosphokinase: Slip_0105.
  D-Glyceraldehyde => D-Glycerate. D-Glyceraldehyde + H2O + Oxidized ferredoxin <=> D-Glycerate + H+ + Reduced ferredoxin (R08571, EC 1.2.7.5). Catalysed by aldehyde:ferredoxin oxidoreductase: Slip_0711, Slip_1587, Slip_2101.
  D-Fructose 6-phosphate <=> D-Fructose 1,6-bisphosphate. Diphosphate + D-Fructose 6-phosphate <=> Orthophosphate + D-Fructose 1,6-bisphosphate (R00764, EC 2.7.1.90). Catalysed by ATP-dependent phosphofructokinase / diphosphate-dependent phosphofructokinase: Slip_1114.
  D-Fructose 1,6-bisphosphate => D-Fructose 6-phosphate. D-Fructose 1,6-bisphosphate + H2O <=> D-Fructose 6-phosphate + Orthophosphate (R00762, EC 3.1.3.11). Catalysed by fructose-1,6-bisphosphatase II: Slip_2308.
  alpha-D-Glucose 6-phosphate <=> beta-D-Fructose 6-phosphate (R02740, EC 5.3.1.9). Catalysed by glucose/mannose-6-phosphate isomerase: Slip_1858.
  alpha-D-Ribose 1-phosphate <=> D-Ribose 5-phosphate (R01057, EC 5.4.2.2, 5.4.2.7). Catalysed by phosphopentomutase: Slip_0494; phosphomannomutase / phosphoglucomutase: Slip_0765.
  2-Deoxy-D-ribose 1-phosphate <=> 2-Deoxy-D-ribose 5-phosphate (R02749, EC 5.4.2.7). Catalysed by phosphopentomutase: Slip_0494.
  2-Deoxy-D-ribose 5-phosphate <=> D-Glyceraldehyde 3-phosphate. 2-Deoxy-D-ribose 5-phosphate <=> D-Glyceraldehyde 3-phosphate + Acetaldehyde (R01066, EC 4.1.2.4). Catalysed by deoxyribose-phosphate aldolase: Slip_1634.

[Compounds on the reference map, across all species]
Pyruvate; D-Glucose; D-Ribose 5-phosphate; D-Glyceraldehyde 3-phosphate; 5-Phospho-alpha-D-ribose 1-diphosphate; D-Ribose; 3-Phospho-D-glycerate; D-Glucono-1,5-lactone; D-Ribulose 5-phosphate; 2-Dehydro-3-deoxy-D-gluconate; beta-D-Glucose; D-Xylulose 5-phosphate; D-Gluconic acid; D-Glycerate; D-Erythrose 4-phosphate; 6-Phospho-D-gluconate; D-Glyceraldehyde; alpha-D-Ribose 1-phosphate; 2-Phospho-D-glycerate; alpha-D-Glucose 6-phosphate; 2-Deoxy-D-ribose 1-phosphate; 2-Deoxy-D-ribose 5-phosphate; D-Ribose 1,5-bisphosphate; beta-D-Glucose 6-phosphate; 6-Phospho-2-dehydro-D-gluconate; D-Glucono-1,5-lactone 6-phosphate; Deoxyribose; 2-Amino-2-deoxy-D-gluconate; 2-Dehydro-3-deoxy-6-phospho-D-gluconate; beta-D-Fructose 6-phosphate; beta-D-Fructose 1,6-bisphosphate; Sedoheptulose 7-phosphate; D-arabino-Hex-3-ulose 6-phosphate; 2-Keto-D-gluconic acid; D-Glucosaminate-6-phosphate

Name of this pathway: Pentose phosphate pathway - Syntrophothermus lipocalidus
KEGG pathway slp00030
Class: Metabolism > Carbohydrate metabolism

The pentose phosphate pathway is a process of glucose turnover that produces NADPH as reducing equivalents and pentoses as essential parts of nucleotides. There are two different phases in the pathway. One is irreversible oxidative phase in which glucose-6P is converted to ribulose-5P by oxidative decarboxylation, and NADPH is generated. The other is reversible non-oxidative phase in which phosphorylated sugars are interconverted to generate xylulose-5P, ribulose-5P, and ribose-5P. Phosphoribosyl pyrophosphate (PRPP) formed from ribose-5P is an activated compound used in the biosynthesis of histidine and purine/pyrimidine nucleotides. This pathway map also shows the Entner-Doudoroff pathway where 6-P-gluconate is dehydrated and then cleaved into pyruvate and glyceraldehyde-3P.

[Modules complete in this genome]
  PRPP biosynthesis, ribose-5P => PRPP (M00005)
  Pentose phosphate pathway, non-oxidative phase, fructose-6P => ribose-5P (M00007)
